Organism: Erpornis zantholeuca. Proteins placed by automatic annotation (unreviewed entries).

Other members. Genes: Urm1 (ERPZAN_R06142, A0A7L2XF09), Elp6 (ERPZAN_R04315, A0A7L2XN47), Elp4 (ERPZAN_R06923, A0A7L2Y3N0)

Pathway: 5-methoxycarbonylmethyl-2-thiouridine-tRNA biosynthesis (trna modification) in Erpornis zantholeuca.
